5-phospho-alpha-D-ribose 1-diphosphate biosynthesis in Halopseudomonas phragmitis

Class: Metabolic intermediate biosynthesis. Proteins placed by automatic annotation (unreviewed entries).

Sub-pathway: 5-phospho-alpha-D-ribose 1-diphosphate from D-ribose 5-phosphate (route I)
Step 1 of 1: ribose-phosphate diphosphokinase (EC 2.7.6.1). Genes: prs (BVH74_01650, A0A1V0B0T8)
  D-ribose 5-phosphate + ATP = 5-phospho-alpha-D-ribose 1-diphosphate + AMP + H(+) [RHEA:15609]
